Glycolysis in Methylobacterium nonmethylotrophicum

Class: Carbohydrate degradation. Proteins placed by automatic annotation (unreviewed entries).

Sub-pathway: D-glyceraldehyde 3-phosphate and glycerone phosphate from D-glucose
Step 2 of 4: glucose-6-phosphate isomerase (EC 5.3.1.9). Genes: tal (EU555_10205, A0A4Z0NT54)
  alpha-D-glucose 6-phosphate = beta-D-fructose 6-phosphate [RHEA:11816]
Step 3 of 4: diphosphate--fructose-6-phosphate 1-phosphotransferase (EC 2.7.1.90). Genes: pfp (EU555_27950, A0A4Z0NIG4)
  beta-D-fructose 6-phosphate + diphosphate = beta-D-fructose 1,6-bisphosphate + phosphate + H(+) [RHEA:13613]
Step 4 of 4: fructose-bisphosphate aldolase (EC 4.1.2.13). Genes: EU555_15870 (A0A4Z0NNV5)
  beta-D-fructose 1,6-bisphosphate = D-glyceraldehyde 3-phosphate + dihydroxyacetone phosphate [RHEA:14729]

Sub-pathway: D-glyceraldehyde 3-phosphate from glycerone phosphate
Step 1 of 1: triose-phosphate isomerase (EC 5.3.1.1). Genes: tpiA (EU555_01475, A0A4Z0NYA9)
  D-glyceraldehyde 3-phosphate = dihydroxyacetone phosphate [RHEA:18585]

Sub-pathway: pyruvate from D-glyceraldehyde 3-phosphate
Step 2 of 5: phosphoglycerate kinase (EC 2.7.2.3). Genes: pgk (EU555_15865, A0A4Z0NPN4)
  (2R)-3-phosphoglycerate + ATP = (2R)-3-phospho-glyceroyl phosphate + ADP [RHEA:14801]
Step 3 of 5: phosphoglycerate mutase (2,3-diphosphoglycerate-dependent) (EC 5.4.2.11); phosphoglycerate mutase (2,3-diphosphoglycerate-independent) (EC 5.4.2.12). Genes: gpmA (EU555_24220, A0A4Z0NKA4)
  (2R)-2-phosphoglycerate = (2R)-3-phosphoglycerate [RHEA:15901]
Step 4 of 5: phosphopyruvate hydratase (EC 4.2.1.11). Genes: eno (EU555_17620, A0A4Z0NP39)
  (2R)-2-phosphoglycerate = phosphoenolpyruvate + H2O [RHEA:10164]
Step 5 of 5: pyruvate kinase (EC 2.7.1.40). Genes: pyk (EU555_32975, A0A4Z0NFF4), pyk (EU555_30175, A0A4Z0NFY0)
  pyruvate + ATP = phosphoenolpyruvate + ADP + H(+) [RHEA:18157]
